# Aminoacyl-tRNA biosynthesis - Candidatus Haliotispira prima
KEGG pathway hpri00970
Organism: Candidatus Haliotispira prima (Prokaryotes > Bacteria > Spirochaetota > Haliotispira)
Derived from the reference map by orthology, which does not show that the pathway is active here.
Only part of this genome's gene assignments is listed here.
Class: Genetic Information Processing > Translation

[Reactions]
* L-Tyrosine => L-Tyrosyl-tRNA(Tyr). ATP + L-Tyrosine + tRNA(Tyr) <=> AMP + Diphosphate + L-Tyrosyl-tRNA(Tyr) (R02918, EC 6.1.1.1). Catalysed by tyrosyl-tRNA synthetase: tyrS (P0082_00180).
* L-Arginine => L-Arginyl-tRNA(Arg). ATP + L-Arginine + tRNA(Arg) <=> AMP + Diphosphate + L-Arginyl-tRNA(Arg) (R03646, EC 6.1.1.19). Catalysed by arginyl-tRNA synthetase: argS (P0082_12200).
* L-Asparagine => L-Asparaginyl-tRNA(Asn). ATP + L-Asparagine + tRNA(Asn) <=> AMP + Diphosphate + L-Asparaginyl-tRNA(Asn) (R03648, EC 6.1.1.22). Catalysed by asparaginyl-tRNA synthetase: asnS (P0082_09590).
* L-Cysteine => L-Cysteinyl-tRNA(Cys). ATP + L-Cysteine + tRNA(Cys) <=> AMP + Diphosphate + L-Cysteinyl-tRNA(Cys) (R03650, EC 6.1.1.16). Catalysed by cysteinyl-tRNA synthetase: cysS (P0082_03480).
* L-Histidine => L-Histidyl-tRNA(His). ATP + L-Histidine + tRNA(His) <=> AMP + Diphosphate + L-Histidyl-tRNA(His) (R03655, EC 6.1.1.21). Catalysed by histidyl-tRNA synthetase: hisS (P0082_07385).
* L-Isoleucine => L-Isoleucyl-tRNA(Ile). ATP + L-Isoleucine + tRNA(Ile) <=> AMP + Diphosphate + L-Isoleucyl-tRNA(Ile) (R03656, EC 6.1.1.5). Catalysed by isoleucyl-tRNA synthetase: ileS (P0082_05225).
* L-Leucine => L-Leucyl-tRNA. ATP + L-Leucine + tRNA(Leu) <=> AMP + Diphosphate + L-Leucyl-tRNA (R03657, EC 6.1.1.4). Catalysed by leucyl-tRNA synthetase: leuS (P0082_01845).
* L-Lysine => L-Lysyl-tRNA. ATP + L-Lysine + tRNA(Lys) <=> AMP + Diphosphate + L-Lysyl-tRNA (R03658, EC 6.1.1.6). Catalysed by lysyl-tRNA synthetase, class I: lysS (P0082_08730).
* L-Methionine => L-Methionyl-tRNA. ATP + L-Methionine + tRNA(Met) <=> AMP + Diphosphate + L-Methionyl-tRNA (R03659, EC 6.1.1.10). Catalysed by methionyl-tRNA synthetase: metG (P0082_00470).
* L-Methionyl-tRNA + 10-Formyltetrahydrofolate <=> Tetrahydrofolate + N-Formylmethionyl-tRNA (R03940, EC 2.1.2.9). Catalysed by methionyl-tRNA formyltransferase: fmt (P0082_04730).
* L-Phenylalanine => L-Phenylalanyl-tRNA(Phe). ATP + L-Phenylalanine + tRNA(Phe) <=> AMP + Diphosphate + L-Phenylalanyl-tRNA(Phe) (R03660, EC 6.1.1.20). Catalysed by phenylalanyl-tRNA synthetase alpha chain: pheS (P0082_00500).
* L-Serine => L-Seryl-tRNA(Ser). ATP + L-Serine + tRNA(Ser) <=> AMP + Diphosphate + L-Seryl-tRNA(Ser) (R03662, EC 6.1.1.11). Catalysed by seryl-tRNA synthetase: serS (P0082_04770).
* L-Threonine => L-Threonyl-tRNA(Thr). ATP + L-Threonine + tRNA(Thr) <=> AMP + Diphosphate + L-Threonyl-tRNA(Thr) (R03663, EC 6.1.1.3). Catalysed by threonyl-tRNA synthetase: thrS (P0082_02775).
* L-Tryptophan => L-Tryptophanyl-tRNA(Trp). ATP + L-Tryptophan + tRNA(Trp) <=> AMP + Diphosphate + L-Tryptophanyl-tRNA(Trp) (R03664, EC 6.1.1.2). Catalysed by tryptophanyl-tRNA synthetase: trpS (P0082_07090).
* L-Aspartate => L-Aspartyl-tRNA(Asp). tRNA(Asp) + L-Aspartate + ATP <=> L-Aspartyl-tRNA(Asp) + Diphosphate + AMP (R05577, EC 6.1.1.12). Catalysed by aspartyl-tRNA synthetase: aspS (P0082_05165).
* L-Glutamate => L-Glutamyl-tRNA(Glu). tRNA(Glu) + L-Glutamate + ATP <=> L-Glutamyl-tRNA(Glu) + Diphosphate + AMP (R05578, EC 6.1.1.17). Catalysed by glutamyl-tRNA synthetase: gltX (P0082_01525).
* L-Serine => L-Seryl-tRNA(Sec). ATP + L-Serine + tRNA(Sec) <=> AMP + Diphosphate + L-Seryl-tRNA(Sec) (R08218, EC 6.1.1.11). Catalysed by seryl-tRNA synthetase: serS.

[Other genes on the map]
* P0082_03220: tRNA-Phe [K14231]
